Taurine and hypotaurine metabolism in Desulfotomaculum kuznetsovii (strain DSM 6115 / VKM B-1805 / 17)
Subsystem of Path2Models BMID000000140952, a genome-scale metabolic model of Desulfotomaculum kuznetsovii (strain DSM 6115 / VKM B-1805 / 17). It holds 3 reactions and 5 genes.
The model assigns no subsystems; reactions are grouped by the KEGG pathway of their KEGG reaction, so a group may be only a fragment of its pathway. Arrows are two-way because the pipeline did not curate directions.

1. L-glutamate:NAD+ oxidoreductase (deaminating), EC 1.4.1.2, 1.4.1.3, 1.4.1.4
   H2O + NAD(+) + L-glutamate <=> H(+) + NADH(2-) + NH4(+) + 2-oxoglutarate  (intracellular)
   Genes: Desku_3189 or Desku_1268 or Desku_1302 or Desku_1936 or MetaCyc_GHV4_3240_MONOMER
   KEGG R00243

2. ATP:acetate phosphotransferase, EC 2.7.2.1, 2.7.2.15
   acetyl phosphate(2-) + ADP <=> acetate + ATP  (intracellular)
   KEGG R00315

3. acetyl-CoA:phosphate acetyltransferase, EC 2.3.1.8
   CoA + acetyl phosphate(2-) <=> acetyl-CoA(4-) + phosphate  (intracellular)
   KEGG R00230